Organism: Acinetobacter gerneri DSM 14967 = CIP 107464 = MTCC 9824. Proteins placed by automatic annotation (unreviewed entries).

Sub-pathway: pyridoxal 5'-phosphate from pyridoxine 5'-phosphate
Step 1 of 1: pyridoxal 5'-phosphate synthase (EC 1.4.3.5). Genes: pdxH (F960_04171, N8Y4X8)
  pyridoxine 5'-phosphate + O2 = pyridoxal 5'-phosphate + H2O2 [RHEA:15149]
  pyridoxamine 5'-phosphate + O2 + H2O = pyridoxal 5'-phosphate + H2O2 + NH4(+) [RHEA:15817]

Pathway: pyridoxal 5'-phosphate salvage (cofactor metabolism) in Acinetobacter gerneri DSM 14967 = CIP 107464 = MTCC 9824.
